EMBL GEMs Microbacterium pygmaeum DSM 23142: genome-scale metabolic model of Microbacterium pygmaeum DSM 23142
Built automatically with CarveMe from the RefSeq genome (Machado et al. 2018, PMID 30192979).

The model has 1433 reactions, 1047 metabolites and 781 genes. Metabolites by compartment: cytosol 757, periplasm 145, extracellular space 145.
The model file names no subsystems; reactions are grouped by the subsystem or pathway that their identifiers have in BiGG, VMH, KEGG or MetaCyc, so a group may be only a fragment of its pathway.

Subsystems (reactions, genes):
- Exchange and demand reactions: 147, 0
- Cell Envelope Biosynthesis: 108, 44
- Cofactor and Prosthetic Group Biosynthesis: 108, 86
- Glycerophospholipid metabolism: 107, 16
- Transport, Inner Membrane: 95, 55
- Nucleotide Salvage Pathway: 87, 53
- Transport: 83, 83
- Alternate Carbon Metabolism: 82, 77
- Membrane Lipid Metabolism: 52, 21
- Transport, Outer Membrane Porin: 40, 2
- Arginine and proline metabolism: 26, 26
- Transport, extracellular: 25, 20
- Glycolysis / Gluconeogenesis: 25, 37
- Tyrosine, Tryptophan, and Phenylalanine Metabolism: 21, 21
- Inorganic Ion Transport and Metabolism: 21, 14
- Valine, leucine, and isoleucine metabolism: 20, 15
- Purine and Pyrimidine Biosynthesis: 20, 22
- Reactions with no subsystem: 18, 10
- Methionine Metabolism: 17, 15
- Citric Acid Cycle: 14, 18
- Transport, Outer Membrane: 13, 1
- Threonine and Lysine Metabolism: 13, 20
- Histidine metabolism: 13, 15
- Carbohydrates and related molecules: 12, 6
- Oxidative Phosphorylation: 12, 19
- Glycine and Serine Metabolism: 10, 13
- Folate Metabolism: 10, 8
- Pyruvate metabolism: 9, 8
- Cysteine Metabolism: 9, 10
- Pentose phosphate pathway: 9, 14
- Amino acids and related molecules: 7, 7
- 4 hydroxyphenylacetate catabolism: 6, 6
- PHAs Metabolism: 6, 1
- Aromatic Compounds Degradation, B Ketoadipate pathway: 6, 9
- Lysine metabolism: 6, 7
- Anaplerotic Reactions: 6, 6
- Polyprenyl Metabolism: 5, 2
- Fatty acid activation: 5, 4
- Lipids: 4, 1
- Butanoate metabolism: 4, 3
- Nucleotide Metabolism: 4, 5
- Amino Acid Metabolism: 4, 7
- Alanine and Aspartate Metabolism: 4, 6
- Nitrogen metabolism: 4, 4
- Glycine, serine and threonine metabolism: 4, 4
- Aromatic Compound degradation: 4, 2
- Galactose metabolism: 4, 2
- Xylan Metabolism: 4, 2
- Glutamate metabolism: 4, 6
- Fatty Acid Degradation: 3, 6
- Vitamins and Cofactor Biosynthesis: 3, 3
- Murein Recycling: 3, 3
- TCA cycle: 3, 5
- Glycerolipid metabolism: 3, 4
- Sulfur metabolism: 3, 1
- Methylglyoxal Metabolism: 3, 5
- Starch and sucrose metabolism: 3, 4
- Pyrimidine metabolism: 3, 2
- Fatty Acid Metabolism: 3, 1
- Phosphate and sulfur: 3, 1
- Central Metabolism: 3, 6
- Glycine, serine, alanine, and threonine metabolism: 3, 2
- Murein Biosynthesis: 3, 2
- Aromatic Acid Breakdown: 2, 2
- Propanoate metabolism: 2, 2
- Alternate Carbon and Nitrogen source, Amines and Polyamines Metabolism: 2, 4
- Aromatic Compounds Degradation, Toluene Pathway: 2, 2
- Other Amino Acid Metabolism: 2, 3
- Riboflavin metabolism: 2, 2
- Glucan Metabolism: 2, 3
- Glyoxylate and dicarboxylate metabolism: 2, 2
- Glutathione metabolism: 2, 3
- Tyrosine metabolism: 2, 2
- Laminarine Metabolism: 2, 3
- Sugar Metabolism: 2, 2
- NAD Metabolism: 2, 1
- Biomass and maintenance functions: 2, 3
- Gluconeogenesis: 2, 4
- Respiration: 2, 2
- Fructose and mannose metabolism: 2, 1
- Cofactor Metabolism: 2, 2
- Benzoate degradation: 1, 2
- Aminosugars metabolism: 1, 1
- Carbohydrate Metabolism: 1, 1
- Pyruvate Met: 1, 1
- Nucleotides: 1, 1
- IMP Biosynthesis: 1, 2
- Redox Metabolism: 1, 3
- Ubiquinone Biosynthesis: 1, 1
- ATP-driven transport: 1, 3
- Cellulose Metabolism: 1, 0
- UTP/CTP de novo Synthesis: 1, 1
- Phenylacetyl-CoA pathway: 1, 3
- Valine, leucine and isoleucine degradation: 1, 0
- Methane metabolism: 1, 2
- Membrane bioenergetics: 1, 0
- One carbon pool by folate: 1, 2
- Membrane Metabolism: 1, 0
- Glyoxylate Metabolism: 1, 1
- Calvin cycle/Pentose phosphate pathway: 1, 0
- Channel-type facilitator: 1, 4
- Inositol phosphate metabolism: 1, 1
- 1 2 Propanediol Catabolism: 1, 1
- Inositol Metabolism: 1, 1
- Nicotinate and nicotinamide metabolism: 1, 1
- Purine metabolism: 1, 1
- Other: 1, 0
- Folate biosynthesis: 1, 0
- Phenylalanine metabolism: 1, 5
- CoA Biosynthesis: 1, 1
- Alternate Carbon source: 1, 0
- Secondary transporters: 1, 1
- Glycogen and sucrose metabolism: 1, 1
- Oxidoreduction of electron transfer metabolites: 1, 1
- Cofactor and Prosthetic Group Metabolism: 1, 4
- Tryptophan metabolism: 1, 3
- UREA CYCLE: 1, 4
- Transport, ABC system: 1, 5
- Nucleotides and nucleic acids: 1, 1

Biomass reaction Biomass reaction: 0.000215957 10-Formyltetrahydrofolate + 0.497466 L-Alanine + 0.000215957 S-Adenosyl-L-methionine + 0.286451 L-Arginine + 0.233442 L-Asparagine + 0.233442 L-Aspartate + 52.4155 ATP + 0.00504062 Calcium + 0.00504062 Chloride + 0.000557809 Coenzyme A + 9.68419e-05 Co2+ + 0.129292 CTP + 0.000686609 Cu2+ + 0.0886878 L-Cysteine + 0.0253397 DATP + 0.0261638 DCTP + 0.0261638 DGTP + 0.0253397 DTTP + 0.000215957 Flavin adenine dinucleotide oxidized + 0.00650293 Fe2+ + 0.00756142 Fe3+ + 0.254849 L-Glutamine + 0.254849 L-Glutamate + 0.59329 Glycine + 0.208303 GTP + 47.0666 H2O + 0.0917461 L-Histidine + 0.281354 L-Isoleucine + 0.189029 Potassium + 0.436303 L-Leucine + 0.332324 L-Lysine + 0.148832 L-Methionine + 0.00840103 Magnesium + 0.000215957 5,10-Methylenetetrahydrofolate + 0.000669178 Mn2+ + 9.68419e-05 Menaquinol 8 + 0.00177318 Nicotinamide adenine dinucleotide + 0.000432883 Nicotinamide adenine dinucleotide phosphate + 0.179414 L-Phenylalanine + 0.214074 L-Proline + 0.000215957 Pyridoxal 5'-phosphate + 0.000215957 Riboflavin + 0.208977 L-Serine + 0.004201 Sulfate + 0.000215957 5,6,7,8-Tetrahydrofolate + 0.000215957 Thiamine diphosphate + 0.245675 L-Threonine + 0.0550478 L-Tryptophan + 0.133541 L-Tyrosine + 0.0968419 Undecaprenyl-diphospho-N-acetylmuramoyl-(N-acetylglucosamine)-L-ala-D-glu-meso-2,6-diaminopimeloyl-D-ala-D-ala + 0.139553 UTP + 0.409798 L-Valine + 0.000330231 Zinc => 52.2462 ADP + 52.2462 H+ + 52.242 Phosphate + 0.749462 Diphosphate